# Methane metabolism - Chromobacterium rhizoryzae
KEGG pathway crz00680
Organism: Chromobacterium rhizoryzae (Prokaryotes > Bacteria > Betaproteobacteria > Chromobacterium)
Genes are placed on KEGG's reference pathway by orthology. The organism may not use every step.
Class: Metabolism > Energy metabolism

Methane is metabolized principally by methanotrophs and methanogens in the global carbon cycle. Methanotrophs consume methane as the only source of carbon, while methanogens produce methane as a metabolic byproduct. Methylotrophs, which are microorganisms that can obtain energy for growth by oxidizing one-carbon compounds, such as methanol and methane, are situated between methanotrophs and methanogens. Methanogens can obtain energy for growth by converting a limited number of substrates to methane under anaerobic conditions. Three types of methanogenic pathways are known: CO2 to methane, methanol to methane, and acetate to methane. Methanogens use 2-mercaptoethanesulfonate (CoM; coenzyme M) as the terminal methyl carrier in methanogenesis and have four enzymes for CoM biosynthesis. Coenzyme B-Coenzyme M heterodisulfide reductase (Hdr), requiring for the final reaction steps of methanogenic pathway, is divided into two types: cytoplasmic HdrABC in most methanogens and membrane-bound HdrED in Methanosarcina species. In methanotrophs and methyltrophs methane is oxidized to form formaldehyde, which is at the diverging point for further oxidation to CO2 for energy source and assimilation for biosynthesis. There are three pathways that convert formaldehyde to C2 or C3 compounds: serine pathway, ribulose monophosphate pathway, and xylulose monophosphate pathway. The first two pathways are found in prokaryotes and the third is found in yeast. As a special case of methylotrophs, various amines can be used as carbon sources in trimethylamine metabolism.

Formaldehyde assimilation, serine pathway (module M00346, partly present):
1. Glycine => L-Serine. 5,10-Methylenetetrahydrofolate + Glycine + H2O <=> Tetrahydrofolate + L-Serine (R00945, EC 2.1.2.1). Catalysed by glycine hydroxymethyltransferase: D1345_17125.
2. L-Serine => Hydroxypyruvate. L-Serine + Glyoxylate <=> Hydroxypyruvate + Glycine (R00588, EC 2.6.1.45). Catalysed by alanine-glyoxylate transaminase / serine-glyoxylate transaminase / serine-pyruvate transaminase: D1345_19555.
3. Hydroxypyruvate => D-Glycerate. D-Glycerate + NAD+ <=> Hydroxypyruvate + NADH + H+ (R01388, EC 1.1.1.29). Catalysed by glycerate dehydrogenase: D1345_18860.
4. D-Glycerate => 2-Phospho-D-glycerate. Reaction R08572. No gene is listed for this step.
5. 2-Phospho-D-glycerate <=> Phosphoenolpyruvate. 2-Phospho-D-glycerate <=> Phosphoenolpyruvate + H2O (R00658, EC 4.2.1.11). Catalysed by enolase 1/2/3: D1345_04845.
6. Phosphoenolpyruvate => Oxaloacetate. Orthophosphate + Oxaloacetate <=> H2O + Phosphoenolpyruvate + CO2 (R00345, EC 4.1.1.31). Catalysed by phosphoenolpyruvate carboxylase: D1345_21760.
7. Oxaloacetate => (S)-Malate. (S)-Malate + NAD+ <=> Oxaloacetate + NADH + H+ (R00342, EC 1.1.1.37). Catalysed by malate dehydrogenase: D1345_03775.
8. (S)-Malate => L-Malyl-CoA. Reaction R01256. No gene is listed for this step.
9. L-Malyl-CoA => Glyoxylate. Reaction R00473. No gene is listed for this step.
10. Glyoxylate => Glycine. Reaction R00588 (D1345_19555), as in step 2 of module M00346.

Serine biosynthesis, glycerate-3P => serine (module M00020, partly present):
1. 3-Phospho-D-glycerate => 3-Phosphonooxypyruvate. Reaction R01513. No gene is listed for this step.
2. 3-Phosphonooxypyruvate => O-Phospho-L-serine. O-Phospho-L-serine + 2-Oxoglutarate <=> 3-Phosphonooxypyruvate + L-Glutamate (R04173, EC 2.6.1.52). Catalysed by phosphoserine aminotransferase: D1345_09935.
3. O-Phospho-L-serine => L-Serine. O-Phospho-L-serine + H2O <=> L-Serine + Orthophosphate (R00582, EC 3.1.3.3). Catalysed by phosphoserine phosphatase: serB (D1345_15440).

Formaldehyde assimilation, xylulose monophosphate pathway (module M00344, partly present):
1. Formaldehyde => Glycerone. Reaction R01440. No gene is listed for this step.
2. Glycerone => Glycerone phosphate. Reaction R01011. No gene is listed for this step.
3. Glycerone phosphate <=> D-Fructose 1,6-bisphosphate. D-Fructose 1,6-bisphosphate <=> Glycerone phosphate + D-Glyceraldehyde 3-phosphate (R01068, EC 4.1.2.13). Catalysed by fructose-bisphosphate aldolase, class II: D1345_22400; fructose-bisphosphate aldolase, class I: D1345_21880.
4. D-Fructose 1,6-bisphosphate => D-Fructose 6-phosphate. D-Fructose 1,6-bisphosphate + H2O <=> D-Fructose 6-phosphate + Orthophosphate (R00762, EC 3.1.3.11). Catalysed by fructose-1,6-bisphosphatase I: D1345_11350.

Further reactions:
* Acetate <=> Acetyl phosphate. ATP + Acetate <=> ADP + Acetyl phosphate (R00315, EC 2.7.2.1). Catalysed by acetate kinase: D1345_13475, D1345_03295.
* Acetyl phosphate <=> Acetyl-CoA. Acetyl-CoA + Orthophosphate <=> CoA + Acetyl phosphate (R00230, EC 2.3.1.8). Catalysed by phosphate acetyltransferase: D1345_03300; phosphate acetyltransferase: D1345_13470, D1345_15550.
* Acetate <=> Acetyl-CoA. ATP + Acetate + CoA <=> AMP + Diphosphate + Acetyl-CoA (R00235, EC 6.2.1.1). Catalysed by acetyl-CoA synthetase: acs (D1345_06780).
* (2R)-3-Sulfolactate => 3-Sulfopyruvate. (2R)-3-Sulfolactate + NAD+ <=> 3-Sulfopyruvate + NADH + H+ (R07136, EC 1.1.1.37). Catalysed by malate dehydrogenase: D1345_03775.
* D-Fructose 6-phosphate => D-Fructose 1,6-bisphosphate. ATP + D-Fructose 6-phosphate <=> ADP + D-Fructose 1,6-bisphosphate (R00756, EC 2.7.1.11). Catalysed by ATP-dependent phosphofructokinase / diphosphate-dependent phosphofructokinase: D1345_14295.
* L-Serine => 5,10-Methylenetetrahydromethanopterin. L-Serine + 5,6,7,8-Tetrahydromethanopterin <=> 5,10-Methylenetetrahydromethanopterin + Glycine + H2O (R09099, EC 2.1.2.1). Catalysed by glycine hydroxymethyltransferase: D1345_17125.
* 2-Phospho-D-glycerate <=> 3-Phospho-D-glycerate (R01518, EC 5.4.2.11, 5.4.2.12). Catalysed by 2,3-bisphosphoglycerate-independent phosphoglycerate mutase: D1345_16650; 2,3-bisphosphoglycerate-dependent phosphoglycerate mutase: D1345_14095.
* Formate => CO2. Formate + NAD+ <=> H+ + CO2 + NADH (R00519, EC 1.17.1.9). Catalysed by formate dehydrogenase major subunit: D1345_07620, D1345_18485, fdnG (D1345_18490); formate dehydrogenase iron-sulfur subunit: D1345_07615, fdxH (D1345_18495); formate dehydrogenase subunit delta: D1345_07625; formate dehydrogenase subunit gamma: D1345_07610, D1345_18500.
* Pyruvate => Phosphoenolpyruvate. ATP + Pyruvate + H2O <=> AMP + Phosphoenolpyruvate + Orthophosphate (R00199, EC 2.7.9.2). Catalysed by pyruvate, water dikinase: D1345_03465.
* Formaldehyde => Formate. Formaldehyde + NAD+ + H2O <=> Formate + NADH + H+ (R00604, EC 1.2.1.46). Catalysed by glutathione-independent formaldehyde dehydrogenase: fdhA (D1345_07600).
* S-(Hydroxymethyl)glutathione => S-Formylglutathione. S-(Hydroxymethyl)glutathione + NAD+ <=> S-Formylglutathione + NADH + H+ (R06983, EC 1.1.1.284). Catalysed by S-(hydroxymethyl)glutathione dehydrogenase / alcohol dehydrogenase: D1345_20275.
* S-Formylglutathione => Formate. S-Formylglutathione + H2O <=> Formate + Glutathione (R00527, EC 3.1.2.12). Catalysed by S-formylglutathione hydrolase: fghA (D1345_20280).

Compounds on the reference map, across all species:
CO2; Pyruvate; Acetyl-CoA; Acetate; Oxaloacetate; Glycine; Glyoxylate; Formate; L-Serine; Formaldehyde; Phosphoenolpyruvate; L-Tyrosine; D-Fructose 6-phosphate; Tetrahydrofolate; Glycerone phosphate; D-Glyceraldehyde 3-phosphate; Methanol; 5,10-Methylenetetrahydrofolate; (S)-Malate; Hydroxypyruvate; Glycerone; 3-Phospho-D-glycerate; D-Ribulose 5-phosphate; Methylamine; Acetyl phosphate; D-Xylulose 5-phosphate; CO; D-Glycerate; 2-Oxoadipate; D-Fructose 1,6-bisphosphate; Tyramine; Dimethylamine; Trimethylamine; Sulfoacetaldehyde; 2-Phospho-D-glycerate; Methanofuran; Coenzyme F420; Formylmethanofuran; O-Phospho-L-serine; S-Formylglutathione; N-Methyl-L-glutamate; Reduced coenzyme F420; Trimethylamine N-oxide; 5,6,7,8-Tetrahydromethanopterin; 5-Formyl-5,6,7,8-tetrahydromethanopterin; Methane; 3-Phosphonooxypyruvate; Coenzyme M; 2-(Methylthio)ethanesulfonate; 5,10-Methenyltetrahydromethanopterin; L-Malyl-CoA; 5,10-Methylenetetrahydromethanopterin; 5-Methyl-5,6,7,8-tetrahydromethanopterin; Coenzyme B; 5-Amino-6-(1-D-ribitylamino)uracil; Coenzyme M 7-mercaptoheptanoylthreonine-phosphate heterodisulfide; 3-Sulfopyruvate; D-arabino-Hex-3-ulose 6-phosphate; (2R)-O-Phospho-3-sulfolactate; (2R)-3-Sulfolactate; S-(Hydroxymethyl)glutathione; (R)-(Homo)2-citrate; 2-Oxopimelate; 2-Oxosuberate; 7-Oxoheptanoic acid; 7-Mercaptoheptanoic acid; 7-Mercaptoheptanoylthreonine; (-)-threo-Iso(homo)2-citrate; (R)-(Homo)3-citrate; (-)-threo-Iso(homo)3-citrate; 5-Methyl-H4SPT; Tetrahydrosarcinapterin; Coenzyme F420-3; Coenzyme F420-1; Coenzyme F420-0; 7,8-Didemethyl-8-hydroxy-5-deazariboflavin; (2S)-Lactyl-2-diphospho-5'-guanosine; (2S)-2-Phospholactate; cis-(Homo)2-aconitate; cis-(Homo)3-aconitate; gamma-Glutamyltyramine; (5-Formylfuran-3-yl)methyl phosphate; [5-(Aminomethyl)furan-3-yl]methyl phosphate; [5-(Aminomethyl)furan-3-yl]methyl diphosphate; (4-{4-[2-(gamma-L-Glutamylamino)ethyl]phenoxymethyl}furan-2-yl)methanamine; 5-Amino-5-(4-hydroxybenzyl)-6-(D-ribitylimino)-5,6-dihydrouracil; Dehydro coenzyme F420-0; Enolpyruvoyl-2-diphospho-5'-guanosine

Related pathways:
* Glycolysis / Gluconeogenesis; Pentose phosphate pathway; Glycine, serine and threonine metabolism; Lysine biosynthesis; Glyoxylate and dicarboxylate metabolism; Other carbon fixation pathways; Riboflavin metabolism; Folate biosynthesis; Nitrogen metabolism; Sulfur metabolism
